Polyamine metabolism > polyamine degradation > FAD-dependent polyamine oxidase activities > cytosolic polyamine oxidase (PAO1)
Aquilegia oxysepala, MapMan bin assignment (PLAZA 5.0)

Identifier: 8.5.2.1
Parent bin: Polyamine metabolism > polyamine degradation > FAD-dependent polyamine oxidase activities

Genes assigned to this bin (3):
- Aqoxy3G01019
- Aqoxy1G00266
- Aqoxy3G01020
